A KEGG organism pathway
Organism: Pseudomonas ogarae SWRI108 (Prokaryotes > Bacteria > other Gammaproteobacteria > Pseudomonas)
Genes are placed on KEGG's reference pathway by orthology. The organism may not use every step.

Reactions
1D-myo-Inositol 3-phosphate => myo-Inositol. 1D-myo-Inositol 3-phosphate + H2O <=> myo-Inositol + Orthophosphate (R01187, EC 3.1.3.25). Catalysed by myo-inositol-1(or 4)-monophosphatase: HU749_005945.
Inositol 1-phosphate => myo-Inositol. Inositol 1-phosphate + H2O <=> myo-Inositol + Orthophosphate (R01185, EC 3.1.3.25). Catalysed by myo-inositol-1(or 4)-monophosphatase: HU749_005945.
myo-Inositol <=> 2,4,6/3,5-Pentahydroxycyclohexanone. myo-Inositol + NAD+ <=> 2,4,6/3,5-Pentahydroxycyclohexanone + NADH + H+ (R01183, EC 1.1.1.18). Catalysed by myo-inositol 2-dehydrogenase / D-chiro-inositol 1-dehydrogenase: HU749_012885, HU749_017990.
2,4,6/3,5-Pentahydroxycyclohexanone <=> 3D-3,5/4-Trihydroxycyclohexane-1,2-dione. 2,4,6/3,5-Pentahydroxycyclohexanone <=> 3D-3,5/4-Trihydroxycyclohexane-1,2-dione + H2O (R02782, EC 4.2.1.44). Catalysed by inosose dehydratase: HU749_016860, iolE (HU749_018015).
3D-3,5/4-Trihydroxycyclohexane-1,2-dione => 5-Deoxy-D-glucuronate. 3D-3,5/4-Trihydroxycyclohexane-1,2-dione + H2O <=> 5-Deoxy-D-glucuronate (R08603, EC 3.7.1.22). Catalysed by 3D-(3,5/4)-trihydroxycyclohexane-1,2-dione acylhydrolase (decyclizing): iolD (HU749_017995).
5-Deoxy-D-glucuronate <=> 2-Deoxy-5-keto-D-gluconic acid (R08503, EC 5.3.1.30). Catalysed by 5-deoxy-glucuronate isomerase: iolB (HU749_018010).
2-Deoxy-5-keto-D-gluconic acid => 2-Deoxy-5-keto-D-gluconic acid 6-phosphate. 2-Deoxy-5-keto-D-gluconic acid + ATP <=> 2-Deoxy-5-keto-D-gluconic acid 6-phosphate + ADP (R05661, EC 2.7.1.92). Catalysed by 5-dehydro-2-deoxygluconokinase: iolC (HU749_018020).
3-Oxopropanoate => Acetyl-CoA. 3-Oxopropanoate + CoA + NAD+ <=> Acetyl-CoA + CO2 + NADH + H+ (R00705, EC 1.2.1.18, 1.2.1.27). Catalysed by malonate-semialdehyde dehydrogenase (acetylating) / methylmalonate-semialdehyde dehydrogenase: HU749_004485, HU749_004550, HU749_018005.
3-Oxopropanoate => Acetyl-CoA. 3-Oxopropanoate + CoA + NADP+ <=> Acetyl-CoA + CO2 + NADPH + H+ (R00706, EC 1.2.1.18). Catalysed by malonate-semialdehyde dehydrogenase (acetylating) / methylmalonate-semialdehyde dehydrogenase: HU749_004485, HU749_004550, HU749_018005.
Glycerone phosphate => D-Glyceraldehyde 3-phosphate. D-Glyceraldehyde 3-phosphate <=> Glycerone phosphate (R01015, EC 5.3.1.1). Catalysed by triosephosphate isomerase (TIM): tpiA (HU749_005150).
myo-Inositol 4-phosphate => myo-Inositol. myo-Inositol 4-phosphate + H2O <=> myo-Inositol + Orthophosphate (R01186, EC 3.1.3.25). Catalysed by myo-inositol-1(or 4)-monophosphatase: HU749_005945.
Phytic acid => D-myo-Inositol 1,2,4,5,6-pentakisphosphate. Phytic acid + H2O <=> D-myo-Inositol 1,2,4,5,6-pentakisphosphate + Orthophosphate (R03371, EC 3.1.3.8). Catalysed by 3-phytase: HU749_016015.
1D-chiro-Inositol <=> 1-Keto-D-chiro-inositol. 1D-chiro-Inositol + NAD+ <=> 1-Keto-D-chiro-inositol + NADH + H+ (R09951, EC 1.1.1.369). Catalysed by myo-inositol 2-dehydrogenase / D-chiro-inositol 1-dehydrogenase: HU749_012885, HU749_017990.
1-Keto-D-chiro-inositol <=> 2,4,6/3,5-Pentahydroxycyclohexanone (R09952, EC 5.3.99.11). Catalysed by 2-keto-myo-inositol isomerase: HU749_018000.

Compounds on the reference map, across all species
Acetyl-CoA; D-Glucose 6-phosphate; Glycerone phosphate; D-Glyceraldehyde 3-phosphate; myo-Inositol; D-Glucuronate; 3-Oxopropanoate; D-Tagaturonate; 1,2-Diacyl-sn-glycerol; 2,4,6/3,5-Pentahydroxycyclohexanone; Inositol 1-phosphate; 1-Phosphatidyl-D-myo-inositol; Phytic acid; 1D-myo-Inositol 1,4-bisphosphate; 1D-myo-Inositol 1,3,4-trisphosphate; D-myo-Inositol 1,4,5-trisphosphate; 1D-myo-Inositol 1,3,4,5-tetrakisphosphate; 1-Phosphatidyl-1D-myo-inositol 4-phosphate; 1D-myo-Inositol 1,3,4,5,6-pentakisphosphate; myo-Inositol 4-phosphate; D-Bornesitol; L-Bornesitol; 1D-myo-Inositol 3-phosphate; D-myo-Inositol 1,3-bisphosphate; D-myo-Inositol 3,4-bisphosphate; 3D-3,5/4-Trihydroxycyclohexane-1,2-dione; 1D-myo-Inositol 1,3,4,6-tetrakisphosphate; 1D-myo-Inositol 3,4,5,6-tetrakisphosphate; 1-Phosphatidyl-1D-myo-inositol 3-phosphate; D-myo-Inositol 1,2,4,5,6-pentakisphosphate; Inositol 1,2,3,5,6-pentakisphosphate; 1-Phosphatidyl-D-myo-inositol 4,5-bisphosphate; Phosphatidylinositol-3,4,5-trisphosphate; scyllo-Inositol; 2-Deoxy-5-keto-D-gluconic acid; 2-Deoxy-5-keto-D-gluconic acid 6-phosphate; 1-Diphosinositol pentakisphosphate; 5-PP-InsP5; 1-Phosphatidyl-1D-myo-inositol 3,4-bisphosphate; 1D-myo-Inositol 1,4,5,6-tetrakisphosphate; 1-Phosphatidyl-1D-myo-inositol 3,5-bisphosphate; 1-Phosphatidyl-1D-myo-inositol 5-phosphate; 5-Deoxy-D-glucuronate; CDP-1L-myo-inositol; Bis(1L-myo-inositol)-3,1'-phosphate 1-phosphate; 1D-chiro-Inositol; 1-Keto-D-chiro-inositol; 1D-myo-Inositol 1,5-bis(diphosphate) 2,3,4,6-tetrakisphosphate; 3-Dehydro-scyllo-inosose; 5-Dehydro-L-gluconate

The pathway described above: Inositol phosphate metabolism - Pseudomonas ogarae SWRI108
KEGG pathway pza00562
Class: Metabolism > Carbohydrate metabolism

Related pathways
Glycolysis / Gluconeogenesis; Citrate cycle (TCA cycle); Pentose and glucuronate interconversions; Glycerophospholipid metabolism
